Organism: Trifolium pratense
Source: MapMan bin assignment (PLAZA 5.0)

Genes assigned to this bin (7):
TPR.G18963 TPR.G25847 TPR.G29962 TPR.G28724 TPR.G19521 TPR.G29688 TPR.G37760

MapMan bin: Protein homeostasis > proteolysis > serine-type peptidase activities > S8-class protease (subtilisin) families > protease (SBT4)
Identifier: 19.4.2.1.4
Parent bin: Protein homeostasis > proteolysis > serine-type peptidase activities > S8-class protease (subtilisin) families
